# Galactose metabolism - Epinephelus fuscoguttatus (brown-marbled grouper)
KEGG pathway efo00052
Organism: Epinephelus fuscoguttatus (brown-marbled grouper) (Eukaryotes > Animals > Fishes > other Teleostei)
Projected from a reference pathway through KEGG orthologs, so not all of it need apply to this organism.
Class: Metabolism > Carbohydrate metabolism

[Galactose degradation, Leloir pathway, galactose => alpha-D-glucose-1P (module M00632, complete in this genome)]
Step 1: D-Galactose <=> alpha-D-Galactose (R10619, EC 5.1.3.3). Catalysed by aldose 1-epimerase: galm (125903994).
Step 2: alpha-D-Galactose => alpha-D-Galactose 1-phosphate. ATP + alpha-D-Galactose <=> ADP + alpha-D-Galactose 1-phosphate (R01092, EC 2.7.1.6). Catalysed by galactokinase: galk1 (125880526).
Step 3: alpha-D-Galactose 1-phosphate + UDP-glucose <=> UDP-alpha-D-galactose + D-Glucose 1-phosphate. UDP-glucose + alpha-D-Galactose 1-phosphate <=> D-Glucose 1-phosphate + UDP-alpha-D-galactose (R00955, EC 2.7.7.12). Catalysed by UDPglucose--hexose-1-phosphate uridylyltransferase: galt (125905584).
Step 4: UDP-alpha-D-galactose <=> UDP-glucose. UDP-glucose <=> UDP-alpha-D-galactose (R00291, EC 5.1.3.2). Catalysed by UDP-glucose 4-epimerase: gale (125901375).

[Further reactions]
D-Galactose <=> Galactitol. D-Galactose + NADH + H+ <=> Galactitol + NAD+ (R01093, EC 1.1.1.21). Catalysed by aldehyde reductase: 125882621.
D-Tagatose 6-phosphate <=> D-Tagatose 1,6-bisphosphate. D-Tagatose 6-phosphate + ATP <=> D-Tagatose 1,6-bisphosphate + ADP (R03236, EC 2.7.1.11). Catalysed by 6-phosphofructokinase 1: pfkpa (125881627), pfkma (125891917), pfkmb (125893003), pfkla (125899496), 125901663.
D-Tagatose 6-phosphate <=> D-Tagatose 1,6-bisphosphate. CTP + D-Tagatose 6-phosphate <=> CDP + D-Tagatose 1,6-bisphosphate (R03237, EC 2.7.1.11). Catalysed by 6-phosphofructokinase 1: pfkpa, pfkma, pfkmb, pfkla, 125901663.
D-Tagatose 6-phosphate <=> D-Tagatose 1,6-bisphosphate. UTP + D-Tagatose 6-phosphate <=> UDP + D-Tagatose 1,6-bisphosphate (R03238, EC 2.7.1.11). Catalysed by 6-phosphofructokinase 1: pfkpa, pfkma, pfkmb, pfkla, 125901663.
D-Tagatose 6-phosphate <=> D-Tagatose 1,6-bisphosphate. ITP + D-Tagatose 6-phosphate <=> IDP + D-Tagatose 1,6-bisphosphate (R03239, EC 2.7.1.11). Catalysed by 6-phosphofructokinase 1: pfkpa, pfkma, pfkmb, pfkla, 125901663.
D-Galactose <=> Galactitol. D-Galactose + NADPH + H+ <=> Galactitol + NADP+ (R01095, EC 1.1.1.21). Catalysed by aldehyde reductase: 125882621.
UDP-alpha-D-galactose => Lactose. UDP-alpha-D-galactose + D-Glucose <=> UDP + Lactose (R00503, EC 2.4.1.22). Catalysed by beta-1,4-galactosyltransferase 1: 125881893, 125881895, 125881896, 125881897, 125881898, 125882295, b4galt1l (125894959); beta-1,4-galactosyltransferase 2: b4galt2 (125902156).
Lactose => alpha-D-Glucose + D-Galactose. Lactose + H2O <=> alpha-D-Glucose + D-Galactose (R01678, EC 3.2.1.108, 3.2.1.23). Catalysed by lactase-phlorizin hydrolase: 125899187, 125899188; beta-galactosidase: glb1 (125884362).
alpha-D-Glucose <=> alpha-D-Glucose 6-phosphate. ATP + alpha-D-Glucose <=> ADP + alpha-D-Glucose 6-phosphate (R01786, EC 2.7.1.1, 2.7.1.2). Catalysed by hexokinase: 125881853, 125881861, 125882877, hk2 (125889805), 125897900; glucokinase: gck (125890055).
alpha-D-Glucose 6-phosphate <=> alpha-D-Glucose. alpha-D-Glucose 6-phosphate + H2O <=> alpha-D-Glucose + Orthophosphate (R01788, EC 3.1.3.9). Catalysed by glucose-6-phosphatase: 125878857, g6pc3 (125880315), g6pc1a.2 (125881339), g6pc1a.1 (125881340), 125899216.
alpha-D-Galactosyl-(1->3)-1D-myo-inositol <=> D-Galactose + myo-Inositol. alpha-D-Galactosyl-(1->3)-1D-myo-inositol + H2O <=> myo-Inositol + D-Galactose (R01194, EC 3.2.1.22). Catalysed by alpha-galactosidase: gla (125894122).
Raffinose => Sucrose. Raffinose + H2O <=> D-Galactose + Sucrose (R01103, EC 3.2.1.22). Catalysed by alpha-galactosidase: gla.
Sucrose => D-Glucose + D-Fructose. Sucrose + H2O <=> D-Fructose + D-Glucose (R00801, EC 3.2.1.20). Catalysed by maltase-glucoamylase: si (125888684); lysosomal alpha-glucosidase: gaa (125880129), gaa2 (125885787); neutral alpha-glucosidase C: ganc (125900838).
Melibiose => D-Galactose + D-Glucose. Melibiose + H2O <=> D-Galactose + D-Glucose (R01101, EC 3.2.1.22). Catalysed by alpha-galactosidase: gla.
Stachyose => D-Galactose + Raffinose. Stachyose + H2O <=> Raffinose + D-Galactose (R03634, EC 3.2.1.22). Catalysed by alpha-galactosidase: gla.
D-Gal alpha 1->6D-Gal alpha 1->6D-Glucose => Melibiose + D-Galactose. D-Gal alpha 1->6D-Gal alpha 1->6D-Glucose + H2O <=> D-Galactose + Melibiose (R05549, EC 3.2.1.22). Catalysed by alpha-galactosidase: gla.
D-Glucose 1-phosphate <=> UDP-glucose. UTP + D-Glucose 1-phosphate <=> Diphosphate + UDP-glucose (R00289, EC 2.7.7.9). Catalysed by UTP--glucose-1-phosphate uridylyltransferase: 125886364, ugp2b (125903208).
D-Glucose 1-phosphate <=> alpha-D-Glucose 6-phosphate (R00959, EC 5.4.2.2). Catalysed by phosphoglucomutase: pgm1 (125895681), 125902658; phosphoglucomutase / phosphopentomutase: pgm2 (125886457).
3-beta-D-Galactosyl-sn-glycerol <=> Glycerol + D-Galactose. 3-beta-D-Galactosyl-sn-glycerol + H2O <=> D-Galactose + Glycerol (R01104, EC 3.2.1.22). Catalysed by alpha-galactosidase: gla.
Epimelibiose <=> D-Mannose + D-Galactose. Epimelibiose + H2O <=> D-Mannose + D-Galactose (R01329, EC 3.2.1.22). Catalysed by alpha-galactosidase: gla.
Melibiitol <=> D-Sorbitol + D-Galactose. Melibiitol + H2O <=> D-Sorbitol + D-Galactose (R02926, EC 3.2.1.22). Catalysed by alpha-galactosidase: gla.

[Compounds on the reference map, across all species]
UDP-glucose; D-Glucose; UDP-alpha-D-galactose; D-Fructose 6-phosphate; Sucrose; D-Fructose; D-Glucose 1-phosphate; Glycerone phosphate; Glycerol; D-Glyceraldehyde 3-phosphate; D-Galactose; myo-Inositol; D-Mannose; Lactose; alpha-D-Glucose; alpha-D-Galactose 1-phosphate; Raffinose; D-Glyceraldehyde; alpha-D-Glucose 6-phosphate; D-Sorbitol; D-Tagatose; D-Galactonate; alpha-D-Galactose; D-Tagatose 6-phosphate; D-Galactose 6-phosphate; N-Acetyl-D-galactosamine; 2-Dehydro-3-deoxy-D-galactonate; alpha-D-Galactosyl-(1->3)-1D-myo-inositol; 2-Dehydro-3-deoxy-6-phospho-D-galactonate; Stachyose; Galactitol; D-Galactosamine; D-Galactono-1,5-lactone; D-Galactono-1,4-lactone; UDP-alpha-D-galactofuranose; D-Tagatose 1,6-bisphosphate; Lactose 6'-phosphate; Melibiitol; Epimelibiose; 3-beta-D-Galactosyl-sn-glycerol; Melibiose; D-Gal alpha 1->6D-Gal alpha 1->6D-Glucose; Galactan; Galactitol 1-phosphate; N-Acetyl-D-galactosamine 6-phosphate; D-Galactosamine 6-phosphate

[Modules complete in this genome]
Galactose degradation, Leloir pathway, galactose => alpha-D-glucose-1P (M00632)
UDP-Gal biosynthesis, Gal => UDP-Gal (M00554)

[Related pathways]
Glycolysis / Gluconeogenesis; Pentose phosphate pathway; Pentose and glucuronate interconversions; Fructose and mannose metabolism; Amino sugar and nucleotide sugar metabolism
